MapMan bin: RNA processing > RNA modification > rRNA/tRNA methylation > C/D small nucleolar ribonucleoprotein (snoRNP) rRNA methylation complex > Nop1/fibrillarin methyltransferase component
Species: Galdieria sulphuraria
Database: MapMan bin assignment (Mercator4 X4, Ensembl Plants 39)
Identifier: 16.7.7.5.1
Parent bin: RNA processing > RNA modification > rRNA/tRNA methylation > C/D small nucleolar ribonucleoprotein (snoRNP) rRNA methylation complex

Genes assigned to this bin (1):
- Gasu_38910 (fibrillarin-like pre-rRNA processing protein)
